Glycerophospholipid metabolism in Aquamicrobium aerolatum DSM 21857

Class: Membrane lipid metabolism. Proteins placed by automatic annotation (unreviewed entries).

Member: glycerol-3-phosphate dehydrogenase [NAD(P)(+)] (EC 1.1.1.94); glycerol-3-phosphate dehydrogenase (NAD(+)) (EC 1.1.1.8). Genes: gpsA (SAMN03080618_00687, A0A1I3IWM9)
  sn-glycerol 3-phosphate + NAD(+) = dihydroxyacetone phosphate + NADH + H(+) [RHEA:11092]
  sn-glycerol 3-phosphate + NADP(+) = dihydroxyacetone phosphate + NADPH + H(+) [RHEA:11096]
